NAD(+) biosynthesis in Thermosphaera aggregans DSM 11486

Class: Cofactor biosynthesis. Proteins placed by automatic annotation (unreviewed entries).

Sub-pathway: NAD(+) from deamido-NAD(+) (ammonia route)
Step 1 of 1: NAD(+) synthase (EC 6.3.1.5). Genes: nadE (Tagg_0205, D5U035)
  deamido-NAD(+) + NH4(+) + ATP = AMP + diphosphate + NAD(+) + H(+) [RHEA:21188]

Sub-pathway: NAD(+) from nicotinamide D-ribonucleotide
Step 1 of 1: nicotinamide-nucleotide adenylyltransferase (EC 2.7.7.1). Genes: Tagg_0359 (D5U0I4), Tagg_1254 (D5U320)
  beta-nicotinamide D-ribonucleotide + ATP + H(+) = diphosphate + NAD(+) [RHEA:21360]

Sub-pathway: nicotinate D-ribonucleotide from nicotinate
Step 1 of 1: nicotinate phosphoribosyltransferase (EC 6.3.4.21). Genes: Tagg_0730 (D5U1K3)
  5-phospho-alpha-D-ribose 1-diphosphate + nicotinate + ATP + H2O = nicotinate beta-D-ribonucleotide + ADP + phosphate + diphosphate [RHEA:36163]
